Organism: Huiozyma naganishii CBS 8797. Proteins placed by automatic annotation (unreviewed entries).

Sub-pathway: (R)-lactate from methylglyoxal
Step 1 of 2: lactoylglutathione lyase (EC 4.4.1.5). Genes: KNAG0C06000 (KNAG_0C06000, J7RX98)
  (R)-S-lactoylglutathione = methylglyoxal + glutathione [RHEA:19069]
Step 2 of 2: hydroxyacylglutathione hydrolase (EC 3.1.2.6). Genes: KNAG0B03060 (KNAG_0B03060, J7RGT2)
  an S-(2-hydroxyacyl)glutathione + H2O = a 2-hydroxy carboxylate + glutathione + H(+) [RHEA:21864]
  (R)-S-lactoylglutathione + H2O = (R)-lactate + glutathione + H(+) [RHEA:25245]

Pathway: methylglyoxal degradation (secondary metabolite metabolism) in Huiozyma naganishii CBS 8797.
